Protoheme biosynthesis in Aquamicrobium defluvii

Class: Porphyrin-containing compound metabolism. Proteins placed by automatic annotation (unreviewed entries).

Sub-pathway: protoheme from protoporphyrin-IX
Step 1 of 1: protoporphyrin ferrochelatase (EC 4.98.1.1); coproporphyrin ferrochelatase (EC 4.99.1.9). Genes: hemH (DES43_11570, A0A011VMC5)
  heme b + 2 H(+) = protoporphyrin IX + Fe(2+) [RHEA:22584]
  Fe-coproporphyrin III + 2 H(+) = coproporphyrin III + Fe(2+) [RHEA:49572]
